Organism: Schrenkiella parvula
Source: MapMan bin assignment (PLAZA 5.0)

Phytochelatin synthase (3):
Sp1g02810, Sp2g08890, Sp2g08900

Class lambda S-transferase (3):
Sp5g07383, Sp6g39790, Sp6g39800

MapMan bin: External stimuli response > toxic compounds > arsenic > glutathione-mediated detoxification
Identifier: 26.7.2.3
Parent bin: External stimuli response > toxic compounds > arsenic
Child terms with annotated genes: External stimuli response > toxic compounds > arsenic > glutathione-mediated detoxification > phytochelatin synthase (PCS) (3); External stimuli response > toxic compounds > arsenic > glutathione-mediated detoxification > class lambda glutathione S-transferase (3)
